Photosynthesis > photophosphorylation > photosystem II > photosynthetic acclimation > acclimation factor activities > acclimation factor (MPH2)
Durio zibethinus, MapMan bin assignment (PLAZA 5.0)

Identifier: 1.1.1.5.5.1
Parent bin: Photosynthesis > photophosphorylation > photosystem II > photosynthetic acclimation > acclimation factor activities

Genes assigned to this bin (2):
- Duzib168G0222
- Duzib187G1365
